Organism: Wallemia mellicola CBS 633.66. Proteins placed by automatic annotation (unreviewed entries).

Member: UDP-N-acetylglucosamine--dolichyl-phosphate N-acetylglucosaminephosphotransferase (EC 2.7.8.15). Genes: WALSEDRAFT_55301 (I4Y7S2)
  a di-trans,poly-cis-dolichyl phosphate + UDP-N-acetyl-alpha-D-glucosamine = an N-acetyl-alpha-D-glucosaminyl-diphospho-di-trans,poly-cis-dolichol + UMP [RHEA:13289]
Member: dolichyl-phosphate-mannose--protein mannosyltransferase (EC 2.4.1.109). Genes: WALSEDRAFT_59570 (I4YHA2)
  a di-trans,poly-cis-dolichyl beta-D-mannosyl phosphate + L-seryl-[protein] = 3-O-(alpha-D-mannosyl)-L-seryl-[protein] + a di-trans,poly-cis-dolichyl phosphate + H(+) [RHEA:17377]
  a di-trans,poly-cis-dolichyl beta-D-mannosyl phosphate + L-threonyl-[protein] = 3-O-(alpha-D-mannosyl)-L-threonyl-[protein] + a di-trans,poly-cis-dolichyl phosphate + H(+) [RHEA:53396]
Member: dolichyl-phosphate beta-D-mannosyltransferase (EC 2.4.1.83). Genes: WALSEDRAFT_39978 (I4Y8M0)
  a di-trans,poly-cis-dolichyl phosphate + GDP-alpha-D-mannose = a di-trans,poly-cis-dolichyl beta-D-mannosyl phosphate + GDP [RHEA:21184]
Member: dolichyl-diphosphooligosaccharide--protein glycotransferase (EC 2.4.99.18). Genes: WALSEDRAFT_60231 (I4YCS0)
  a di-trans,poly-cis-dolichyl diphosphooligosaccharide + L-asparaginyl-[protein] = N(4)-(oligosaccharide-(1->4)-N-acetyl-beta-D-glucosaminyl-(1->4)-N-acetyl-beta-D-glucosaminyl)-L-asparaginyl-[protein] + a di-trans,poly-cis-dolichyl diphosphate + H(+) [RHEA:22980]
Member: GDP-Man:Man2GlcNAc2-PP-dolichol alpha-1,6-mannosyltransferase (EC 2.4.1.257); GDP-Man:Man1GlcNAc2-PP-dolichol alpha-1,3-mannosyltransferase (EC 2.4.1.132). Genes: WALSEDRAFT_59654 (I4YFX3)
  an alpha-D-Man-(1->3)-beta-D-Man-(1->4)-beta-D-GlcNAc-(1->4)-alpha-D-GlcNAc-diphospho-di-trans,poly-cis-dolichol + GDP-alpha-D-mannose = an alpha-D-Man-(1->3)-[alpha-D-Man-(1->6)]-beta-D-Man-(1->4)-beta-D-GlcNAc-(1->4)-alpha-D-GlcNAc-diphospho-di-trans,poly-cis-dolichol + GDP + H(+) [RHEA:29519]
  a beta-D-Man-(1->4)-beta-D-GlcNAc-(1->4)-alpha-D-GlcNAc-diphospho-di-trans,poly-cis-dolichol + GDP-alpha-D-mannose = an alpha-D-Man-(1->3)-beta-D-Man-(1->4)-beta-D-GlcNAc-(1->4)-alpha-D-GlcNAc-diphospho-di-trans,poly-cis-dolichol + GDP + H(+) [RHEA:29515]
Member: GDP-Man:Man3GlcNAc2-PP-dolichol alpha-1,2-mannosyltransferase (EC 2.4.1.131). Genes: WALSEDRAFT_20230 (I4Y9H8)
  an alpha-D-Man-(1->3)-[alpha-D-Man-(1->6)]-beta-D-Man-(1->4)-beta-D-GlcNAc-(1->4)-alpha-D-GlcNAc-diphospho-di-trans,poly-cis-dolichol + 2 GDP-alpha-D-mannose = an alpha-D-Man-(1->2)-alpha-D-Man-(1->2)-alpha-D-Man-(1->3)-[alpha-D-Man-(1->6)]-beta-D-Man-(1->4)-beta-D-GlcNAc-(1->4)-alpha-D-GlcNAc-diphospho-di-trans,poly-cis-dolichol + 2 GDP + 2 H(+) [RHEA:29523]
Member: dolichyl-P-Man:Man5GlcNAc2-PP-dolichol alpha-1,3-mannosyltransferase (EC 2.4.1.258). Genes: WALSEDRAFT_61595 (I4Y5F8)
  an alpha-D-Man-(1->2)-alpha-D-Man-(1->2)-alpha-D-Man-(1->3)-[alpha-D-Man-(1->6)]-beta-D-Man-(1->4)-beta-D-GlcNAc-(1->4)-alpha-D-GlcNAc-diphospho-di-trans,poly-cis-dolichol + a di-trans,poly-cis-dolichyl beta-D-mannosyl phosphate = an alpha-D-Man-(1->2)-alpha-D-Man-(1->2)-alpha-D-Man-(1->3)-[alpha-D-Man-(1->3)-alpha-D-Man-(1->6)]-beta-D-Man-(1->4)-beta-D-GlcNAc-(1->4)-alpha-D-GlcNAc-diphospho-di-trans,poly-cis-dolichol + a di-trans,poly-cis-dolichyl phosphate + H(+) [RHEA:29527]
Member: dolichyl-P-Man:Man7GlcNAc2-PP-dolichol alpha-1,6-mannosyltransferase (EC 2.4.1.260). Genes: WALSEDRAFT_68580 (I4YDR7)
  an alpha-D-Man-(1->2)-alpha-D-Man-(1->2)-alpha-D-Man-(1->3)-[alpha-D-Man-(1->2)-alpha-D-Man-(1->3)-alpha-D-Man-(1->6)]-beta-D-Man-(1->4)-beta-D-GlcNAc-(1->4)-alpha-D-GlcNAc-diphospho-di-trans,poly-cis-dolichol + a di-trans,poly-cis-dolichyl beta-D-mannosyl phosphate = an alpha-D-Man-(1->2)-alpha-D-Man-(1->2)-alpha-D-Man-(1->3)-[alpha-D-Man-(1->2)-alpha-D-Man-(1->3)-[alpha-D-Man-(1->6)]-alpha-D-Man-(1->6)]-beta-D-Man-(1->4)-beta-D-GlcNAc-(1->4)-alpha-D-GlcNAc-diphospho-di-trans,poly-cis-dolichol + a di-trans,poly-cis-dolichyl phosphate + H(+) [RHEA:29535]
Member: ditrans,polycis-polyprenyl diphosphate synthase [(2E,6E)-farnesyl diphosphate specific] (EC 2.5.1.87). Genes: WALSEDRAFT_27553 (I4YFT6)
  n isopentenyl diphosphate + (2E,6E)-farnesyl diphosphate = a di-trans,poly-cis-polyprenyl diphosphate + n diphosphate [RHEA:53008]
Member: dolichyl-phosphate-mannose--protein mannosyltransferase (EC 2.4.1.109). Genes: WALSEDRAFT_22100 (I4Y6N4), WALSEDRAFT_31136 (I4YI65)
  a di-trans,poly-cis-dolichyl beta-D-mannosyl phosphate + L-threonyl-[protein] = 3-O-(alpha-D-mannosyl)-L-threonyl-[protein] + a di-trans,poly-cis-dolichyl phosphate + H(+) [RHEA:53396]
  a di-trans,poly-cis-dolichyl beta-D-mannosyl phosphate + L-seryl-[protein] = 3-O-(alpha-D-mannosyl)-L-seryl-[protein] + a di-trans,poly-cis-dolichyl phosphate + H(+) [RHEA:17377]
Other members. Genes: WALSEDRAFT_49449 (I4Y5A3), WALSEDRAFT_49257 (I4Y5N8), WALSEDRAFT_60847 (I4Y985), WALSEDRAFT_38152 (I4YC96), WALSEDRAFT_31631 (I4YG78), WALSEDRAFT_43536 (I4YHH9), WALSEDRAFT_15406 (I4YHK6), WALSEDRAFT_59132 (I4YJP3)

Pathway: protein glycosylation (protein modification) in Wallemia mellicola CBS 633.66.
